A KEGG organism pathway
Organism: Thauera chlorobenzoica (Prokaryotes > Bacteria > Betaproteobacteria > Thauera)
Derived from the reference map by orthology, which does not show that the pathway is active here.

Reaction sequence 1:
(1) Acetyl-CoA <=> Acetyl phosphate. Acetyl-CoA + Orthophosphate <=> CoA + Acetyl phosphate (R00230, EC 2.3.1.8). Catalysed by phosphate acetyltransferase: Tchl_0766.
(2) Acetyl phosphate <=> Acetate. ATP + Acetate <=> ADP + Acetyl phosphate (R00315, EC 2.7.2.1). Catalysed by acetate kinase: Tchl_0765.

Reaction sequence 2 (genes listed for only part of it):
(1) Acetyl-CoA => Pyruvate. 2 Reduced ferredoxin + Acetyl-CoA + CO2 + 2 H+ <=> 2 Oxidized ferredoxin + Pyruvate + CoA (R01196, EC 1.2.7.11). Catalysed by 2-oxoglutarate/2-oxoacid ferredoxin oxidoreductase subunit alpha: Tchl_2143; 2-oxoglutarate/2-oxoacid ferredoxin oxidoreductase subunit beta: Tchl_2142.
(2) Pyruvate => Phosphoenolpyruvate. ATP + Pyruvate + H2O <=> AMP + Phosphoenolpyruvate + Orthophosphate (R00199, EC 2.7.9.2). Catalysed by pyruvate, water dikinase: Tchl_2538.
(3) Phosphoenolpyruvate => Oxaloacetate. Orthophosphate + Oxaloacetate <=> H2O + Phosphoenolpyruvate + CO2 (R00345, EC 4.1.1.31). Catalysed by phosphoenolpyruvate carboxylase: Tchl_1828.
(4) Oxaloacetate => (S)-Malate. (S)-Malate + NAD+ <=> Oxaloacetate + NADH + H+ (R00342, EC 1.1.1.37). Catalysed by malate dehydrogenase: Tchl_2315.
(5) (S)-Malate <=> Fumarate. (S)-Malate <=> Fumarate + H2O (R01082, EC 4.2.1.2). Catalysed by fumarate hydratase, class I: Tchl_2540; fumarate hydratase, class II: Tchl_0041.
(6) Fumarate <=> Succinate. Quinone + Succinate <=> Hydroquinone + Fumarate (R02164, EC 1.3.5.1). Catalysed by succinate dehydrogenase flavoprotein subunit: Tchl_2319; succinate dehydrogenase iron-sulfur subunit: Tchl_2320; succinate dehydrogenase cytochrome b subunit: Tchl_2317; succinate dehydrogenase membrane anchor subunit: Tchl_2318.
(7) Succinate => Succinyl-CoA. ATP + Succinate + CoA <=> ADP + Orthophosphate + Succinyl-CoA (R00405, EC 6.2.1.5). Catalysed by succinyl-CoA synthetase alpha subunit: Tchl_0649; succinyl-CoA synthetase beta subunit: Tchl_0648.
(8) Succinyl-CoA => 2-Oxoglutarate. 2 Reduced ferredoxin + Succinyl-CoA + CO2 + 2 H+ <=> 2 Oxidized ferredoxin + 2-Oxoglutarate + CoA (R01197, EC 1.2.7.11, 1.2.7.3). Catalysed by 2-oxoglutarate/2-oxoacid ferredoxin oxidoreductase subunit alpha: Tchl_2143; 2-oxoglutarate/2-oxoacid ferredoxin oxidoreductase subunit beta: Tchl_2142.
(9) 2-Oxoglutarate => Isocitrate. Isocitrate + NADP+ <=> 2-Oxoglutarate + CO2 + NADPH + H+ (R00267, EC 1.1.1.42). Catalysed by isocitrate dehydrogenase: Tchl_3237, Tchl_3238.
(10) Isocitrate => cis-Aconitate. Isocitrate <=> cis-Aconitate + H2O (R01900, EC 4.2.1.3). Catalysed by aconitate hydratase: Tchl_2294; aconitate hydratase 2 / 2-methylisocitrate dehydratase: Tchl_2295.
(11) cis-Aconitate => Citrate. Citrate <=> cis-Aconitate + H2O (R01325, EC 4.2.1.3). Catalysed by aconitate hydratase: Tchl_2294; aconitate hydratase 2 / 2-methylisocitrate dehydratase: Tchl_2295.
(12) Citrate => (3S)-Citryl-CoA. Reaction R01322. No gene is listed for this step.
(13) (3S)-Citryl-CoA => Oxaloacetate + Acetyl-CoA. Reaction R00354. No gene is listed for this step.

Reaction sequence 3 (genes listed for only part of it):
(1) Acetyl-CoA => Pyruvate. Reaction R01196 (Tchl_2143, Tchl_2142), as in step 1 of reaction sequence 2.
(2) Pyruvate => Phosphoenolpyruvate. Reaction R00199 (Tchl_2538), as in step 2 of reaction sequence 2.
(3) Phosphoenolpyruvate => Oxaloacetate. Reaction R00345 (Tchl_1828), as in step 3 of reaction sequence 2.
(4) Oxaloacetate => (S)-Malate. Reaction R00342 (Tchl_2315), as in step 4 of reaction sequence 2.
(5) (S)-Malate <=> Fumarate. Reaction R01082 (Tchl_2540, Tchl_0041), as in step 5 of reaction sequence 2.
(6) Fumarate <=> Succinate. Reaction R02164 (Tchl_2319, Tchl_2320, Tchl_2317, Tchl_2318), as in step 6 of reaction sequence 2.
(7) Succinate => Succinyl-CoA. Reaction R00405 (Tchl_0649, Tchl_0648), as in step 7 of reaction sequence 2.
(8) Succinyl-CoA => Succinate semialdehyde. Reaction R09280. No gene is listed for this step.
(9) Succinate semialdehyde => 4-Hydroxybutanoic acid. Reaction R09281. No gene is listed for this step.
(10) 4-Hydroxybutanoic acid => 4-Hydroxybutyryl-CoA. Reaction R09279. No gene is listed for this step.
(11) 4-Hydroxybutyryl-CoA => Crotonoyl-CoA. Reaction R10782. No gene is listed for this step.
(12) Crotonoyl-CoA => (S)-3-Hydroxybutanoyl-CoA. (S)-3-Hydroxybutanoyl-CoA <=> Crotonoyl-CoA + H2O (R03026, EC 4.2.1.17). Catalysed by enoyl-CoA hydratase / 3-hydroxyacyl-CoA dehydrogenase: Tchl_1889.
(13) (S)-3-Hydroxybutanoyl-CoA => Acetoacetyl-CoA. (S)-3-Hydroxybutanoyl-CoA + NAD+ <=> Acetoacetyl-CoA + NADH + H+ (R01975, EC 1.1.1.35). Catalysed by enoyl-CoA hydratase / 3-hydroxyacyl-CoA dehydrogenase: Tchl_1889.
(14) Acetoacetyl-CoA => Acetyl-CoA. 2 Acetyl-CoA <=> CoA + Acetoacetyl-CoA (R00238, EC 2.3.1.9). Catalysed by acetyl-CoA C-acetyltransferase: Tchl_1083, Tchl_1880, Tchl_2534, Tchl_3421.

Further reactions:
Acetyl-CoA => Malonyl-CoA. ATP + Acetyl-CoA + HCO3- <=> ADP + Orthophosphate + Malonyl-CoA (R00742, EC 6.4.1.2). Catalysed by acetyl-CoA carboxylase, biotin carboxylase subunit: Tchl_0848, Tchl_1583; acetyl-CoA carboxylase carboxyl transferase subunit alpha: Tchl_0942; acetyl-CoA carboxylase carboxyl transferase subunit beta: Tchl_3354; acetyl-CoA carboxylase biotin carboxyl carrier protein: Tchl_0849, Tchl_1584.
(R)-Methylmalonyl-CoA <=> Succinyl-CoA (R00833, EC 5.4.99.2). Catalysed by methylmalonyl-CoA mutase: Tchl_1700; methylmalonyl-CoA mutase, N-terminal domain: Tchl_1905; methylmalonyl-CoA mutase, C-terminal domain: Tchl_1906.
10-Formyltetrahydrofolate => 5,10-Methenyltetrahydrofolate. 5,10-Methenyltetrahydrofolate + H2O <=> 10-Formyltetrahydrofolate + H+ (R01655, EC 3.5.4.9). Catalysed by methylenetetrahydrofolate dehydrogenase (NADP+) / methenyltetrahydrofolate cyclohydrolase: Tchl_3123.
5,10-Methenyltetrahydrofolate => 5,10-Methylenetetrahydrofolate. 5,10-Methylenetetrahydrofolate + NADP+ <=> 5,10-Methenyltetrahydrofolate + NADPH (R01220, EC 1.5.1.5). Catalysed by methylenetetrahydrofolate dehydrogenase (NADP+) / methenyltetrahydrofolate cyclohydrolase: Tchl_3123.
5,10-Methylenetetrahydrofolate => 5-Methyltetrahydrofolate. 5-Methyltetrahydrofolate + NAD+ <=> 5,10-Methylenetetrahydrofolate + NADH + H+ (R07168, EC 1.5.1.54). Catalysed by methylenetetrahydrofolate reductase (NADH): Tchl_0459, Tchl_2703.
Acetate => Acetyl-CoA. ATP + Acetate + CoA <=> AMP + Diphosphate + Acetyl-CoA (R00235, EC 6.2.1.1). Catalysed by acetyl-CoA synthetase: Tchl_1007, Tchl_2541.

Compounds on the reference map, across all species:
CO2; Pyruvate; Acetyl-CoA; 2-Oxoglutarate; Acetate; Oxaloacetate; Succinate; Glyoxylate; Formate; Phosphoenolpyruvate; Malonyl-CoA; Succinyl-CoA; Propanoyl-CoA; Tetrahydrofolate; Fumarate; 5,10-Methylenetetrahydrofolate; (S)-Malate; Citrate; 3-Oxopropanoate; Acetyl phosphate; Succinate semialdehyde; 10-Formyltetrahydrofolate; CO; HCO3-; Isocitrate; Acetoacetyl-CoA; cis-Aconitate; 5-Methyltetrahydrofolate; 5,10-Methenyltetrahydrofolate; (3S)-Citryl-CoA; (S)-Methylmalonyl-CoA; Crotonoyl-CoA; Propenoyl-CoA; 4-Hydroxybutanoic acid; (3S)-Citramalyl-CoA; 3-Hydroxypropanoate; (S)-3-Hydroxybutanoyl-CoA; (R)-Methylmalonyl-CoA; L-Malyl-CoA; 3-Hydroxypropionyl-CoA; L-erythro-3-Methylmalyl-CoA; 2-Methylfumaryl-CoA; 4-Hydroxybutyryl-CoA; 3-Methylfumaryl-CoA

This pathway is Carbon fixation pathways in prokaryotes - Thauera chlorobenzoica.
KEGG pathway tcl00720
Class: Metabolism > Energy metabolism

Carbon fixation is an important pathway for autotrophs living in various environments. Plants and cyanobacteria fix CO2 as organic compounds using solar energy mainly by the reductive pentose phosphate cycle (also called Calvin cycle, Calvin-Benson cycle, or Calvin-Benson-Bassham cycle). There are, at least, five additional carbon fixation pathways known to exist in autotrophic bacteria and archaea, which differ in reducing compounds, energy source, and oxygen sensitivity of enzymes. (i) The reductive citric acid cycle (Arnon-Buchanan cycle) is found in microaerophiles and anaerobes, such as green sulfur bacteria. In one complete turn of this cycle, four molecules of CO2 are fixed by the enzymes that are sensitive to oxygen, resulting in the production of one molecule of oxaloacetate, which is itself an intermediate of the cycle. (ii) The reductive acetyl-CoA pathway (Wood-Ljungdahl pathway) is found in strictly anaerobic bacteria and archaea (Proteobacteria, Planctomycetes, Spirochaetes, and Euryarchaeota), some of which are methane-forming. A bifunctional enzyme, carbon monoxide dehydrogenase/acetyl-CoA synthase, catalyzes the reactions from CO2 to CO and from CO2 to a methyl group, and then to generate acetyl-CoA. (iii) The 3-hydroxypropionate bicycle is found in some green non-sulphur bacteria of the family Chloroflexaceae. In one complete turn of this bicycle, three molecules of bicarbonate are converted into one molecule of pyruvate. In addition, this bicycle provides the secondary benefit of useful intermediates for biosynthesis: acetyl-CoA, glyoxylate, and succinyl-CoA. (iv) The hydroxypropionate-hydroxybutyrate cycle is found in aerobic Crenarchaeota, Acidianus, Metallosphaera, and Sulfolobales. Some of the intermediates and the carboxylation reactions are the same as in the 3-hydroxypropionate bicycle. One complete turn of this cycle generates two molecules of acetyl-CoA, one of which is reutilized in the the cycle and the other is removed for cell material biosynthesis. (v) The dicarboxylate-hydroxybutyrate cycle was named after its intermediates: succinate (a kind of dicarboxylate) and hydroxybutyrate. This cycle has been found only in Ignicoccus hospitals, a strictly anaerobic hyperthermophilic archaea. Recent genome study suggests that this cycle may exist in Desulfurococcales (to which Ignicoccus belongs) and Thermoproteales (a taxon close to the origin of archaea). The first half of the cycle, from acetyl-CoA to succinate-CoA, corresponds to the reductive citric acid cycle and the latter half of the cycle, from succinate-CoA to two molecules of acetyl-CoA, corresponds to the hydroxypropionate-hydroxybutyrate cycle.

Modules complete in this genome:
Phosphate acetyltransferase-acetate kinase pathway, acetyl-CoA => acetate (M00579)

Related pathways:
Carbon fixation by Calvin cycle
